EMBL GEMs Geminocystis herdmanii PCC 6308: Alanine and Aspartate Metabolism
Organism: Geminocystis herdmanii PCC 6308
4 reactions and 6 genes.
The model file names no subsystems; reactions are grouped by the subsystem or pathway that their identifiers have in BiGG, VMH, KEGG or MetaCyc, so a group may be only a fragment of its pathway.

1. Alanine racemase, EC 5.1.1.1
   L-Alanine ⇌ D-Alanine  (cytosol)
   Genes: WP_017292564.1

2. Aspartate semialdehyde dehydrogenase  irreversible, EC 1.2.1.11
   4-Phospho-L-aspartate + H+ + Nicotinamide adenine dinucleotide phosphate - reduced → L-Aspartate 4-semialdehyde + Nicotinamide adenine dinucleotide phosphate + Phosphate  (cytosol)
   Genes: WP_017296456.1

3. L-asparaginase, EC 3.5.1.38
   L-Asparagine + H2O → L-Aspartate + Ammonium  (cytosol)
   Genes: WP_026102024.1

4. Aspartate transaminase, EC 2.6.1.1
   2-Oxoglutarate + L-Aspartate ⇌ L-Glutamate + Oxaloacetate  (cytosol)
   Genes: WP_017294148.1 or WP_017295754.1 or WP_026102170.1